L-isoleucine biosynthesis in Paracoccus gahaiensis

Class: Amino-acid biosynthesis. Proteins placed by automatic annotation (unreviewed entries).

Sub-pathway: 2-oxobutanoate from L-threonine
Step 1 of 1: threonine ammonia-lyase (EC 4.3.1.19). Genes: ilvA (FA743_17660, A0A4U0R6B0)
  L-threonine = 2-oxobutanoate + NH4(+) [RHEA:22108]

Sub-pathway: L-isoleucine from 2-oxobutanoate
Step 1 of 4: acetolactate synthase (EC 2.2.1.6). Genes: ilvN (FA743_12475, A0A4U0R7H4), FA743_12470 (A0A4U0R9J6)
  2 pyruvate + H(+) = (2S)-2-acetolactate + CO2 [RHEA:25249]
Step 2 of 4: ketol-acid reductoisomerase (NADP(+)) (EC 1.1.1.86); ketol-acid reductoisomerase [NAD(P)(+)] (EC 1.1.1.383). Genes: ilvC (FA743_04135, A0A4U0RFE1)
  (2R)-2,3-dihydroxy-3-methylbutanoate + NADP(+) = (2S)-2-acetolactate + NADPH + H(+) [RHEA:22068]
  (2R,3R)-2,3-dihydroxy-3-methylpentanoate + NADP(+) = (S)-2-ethyl-2-hydroxy-3-oxobutanoate + NADPH + H(+) [RHEA:13493]
Step 3 of 4: dihydroxy-acid dehydratase (EC 4.2.1.9). Genes: ilvD (FA743_04120, A0A4U0RDI2)
  (2R,3R)-2,3-dihydroxy-3-methylpentanoate = (S)-3-methyl-2-oxopentanoate + H2O [RHEA:27694]
  (2R)-2,3-dihydroxy-3-methylbutanoate = 3-methyl-2-oxobutanoate + H2O [RHEA:24809]
Step 4 of 4: branched-chain-amino-acid transaminase (EC 2.6.1.42). Genes: ilvE (FA743_03680, A0A4U0RD87)
  L-valine + 2-oxoglutarate = 3-methyl-2-oxobutanoate + L-glutamate [RHEA:24813]
  L-leucine + 2-oxoglutarate = 4-methyl-2-oxopentanoate + L-glutamate [RHEA:18321]
  L-isoleucine + 2-oxoglutarate = (S)-3-methyl-2-oxopentanoate + L-glutamate [RHEA:24801]
